Urea cycle in Frateuria terrea

Class: Nitrogen metabolism. Proteins placed by automatic annotation (unreviewed entries).

Sub-pathway: L-ornithine and urea from L-arginine
Step 1 of 1: arginase (EC 3.5.3.1). Genes: SAMN04487997_2288 (A0A1H6VLG9)
  L-arginine + H2O = urea + L-ornithine [RHEA:20569]
